One subsystem of EMBL GEMs Phycisphaera mikurensis NBRC 102666, a genome-scale metabolic model of Phycisphaera mikurensis NBRC 102666: 103 reactions and 15 genes.
The model file names no subsystems; reactions are grouped by the subsystem or pathway that their identifiers have in BiGG, VMH, KEGG or MetaCyc, so a group may be only a fragment of its pathway.

reaction | equation | compartment | EC | gene rule | PMID
2-acyl-glycerophospho-ethanolamine acyltransferase (n-C14:0) | 2-Acyl-sn-glycero-3-phosphoethanolamine (n-C14:0) + ATP + Tetradecanoate (n-C14:0) => AMP + Phosphatidylethanolamine (ditetradecanoyl, n-C14:0) + Diphosphate | cytosol | - | WP_014436153.1 or WP_014437936.1 | -
Acyl-(acyl carrier protein):phosphate acyltransferase (C12:0) | Dodecanoyl-ACP (n-C12:0ACP) + H+ + Phosphate => Acyl carrier protein + Dodecanoly-phosphate (n-C12:0) | cytosol | - | WP_083855108.1 | -
Acyl-phosphate:glycerol-3-phosphate acyltransferase (C12:0) | Dodecanoly-phosphate (n-C12:0) + Glycerol 3-phosphate => 1-dodecanoyl-sn-glycerol 3-phosphate + H+ + Phosphate | cytosol | - | WP_014436880.1 | -
1-tetradecanoyl-sn-glycerol 3-phosphate O-acyltransferase (n-C12:0) | 1-dodecanoyl-sn-glycerol 3-phosphate + Dodecanoyl-ACP (n-C12:0ACP) => Acyl carrier protein + 1,2-didodecanoyl-sn-glycerol 3-phosphate | cytosol | 2.3.1.51 | WP_014436153.1 | -
CDP-diacylglycerol synthetase (n-C12:0) | CTP + H+ + 1,2-didodecanoyl-sn-glycerol 3-phosphate => CDP-1,2-didodecanoylglycerol + Diphosphate | cytosol | 2.7.7.41 | WP_014437015.1 or WP_083855146.1 | -
Phosphatidylglycerol synthase (n-C12:0) | CDP-1,2-didodecanoylglycerol + Glycerol 3-phosphate => CMP + H+ + Phosphatidylglycerophosphate (didodecanoyl, n-C12:0) | cytosol | 2.7.8.5 | WP_014437460.1 | -
Phosphatidylglycerol phosphate phosphatase (n-C14:0) | H2O + Phosphatidylglycerophosphate (didodecanoyl, n-C12:0) => Phosphatidylglycerol (didodecanoyl, n-C12:0) + Phosphate | cytosol | 3.1.3.27 | - | -
Acyl-(acyl carrier protein):phosphate acyltransferase (C14:0) | H+ + Myristoyl-ACP (n-C14:0ACP) + Phosphate => Acyl carrier protein + Tetradecanoyl-phosphate (n-C14:0) | cytosol | - | WP_083855108.1 | -
Acyl-phosphate:glycerol-3-phosphate acyltransferase (C14:0) | Glycerol 3-phosphate + Tetradecanoyl-phosphate (n-C14:0) => 1-tetradecanoyl-sn-glycerol 3-phosphate + H+ + Phosphate | cytosol | - | WP_014436880.1 | -
1-tetradecanoyl-sn-glycerol 3-phosphate O-acyltransferase (n-C14:0) | 1-tetradecanoyl-sn-glycerol 3-phosphate + Myristoyl-ACP (n-C14:0ACP) => Acyl carrier protein + 1,2-ditetradecanoyl-sn-glycerol 3-phosphate | cytosol | 2.3.1.51 | WP_014436153.1 | -
CDP-diacylglycerol synthetase (n-C14:0) | CTP + H+ + 1,2-ditetradecanoyl-sn-glycerol 3-phosphate => CDP-1,2-ditetradecanoylglycerol + Diphosphate | cytosol | 2.7.7.41 | WP_014437015.1 or WP_083855146.1 | -
Phosphatidylglycerol synthase (n-C14:0) | CDP-1,2-ditetradecanoylglycerol + Glycerol 3-phosphate => CMP + H+ + Phosphatidylglycerophosphate (ditetradecanoyl, n-C14:0) | cytosol | - | WP_014437460.1 | -
Phosphatidylglycerol phosphate phosphatase (n-C14:0) | H2O + Phosphatidylglycerophosphate (ditetradecanoyl, n-C14:0) => Phosphatidylglycerol (ditetradecanoyl, n-C14:0) + Phosphate | cytosol | - | - | -
Acyl-(acyl carrier protein):phosphate acyltransferase (C14:1) | H+ + Phosphate + Cis-tetradec-7-enoyl-[acyl-carrier protein] (n-C14:1) => Acyl carrier protein + Tetradecanoyl-phosphate (n-C14:1) | cytosol | - | WP_083855108.1 | -
Acyl-phosphate:glycerol-3-phosphate acyltransferase (C14:1) | Glycerol 3-phosphate + Tetradecanoyl-phosphate (n-C14:1) => 1-tetradec-7-enoyl-sn-glycerol 3-phosphate + H+ + Phosphate | cytosol | - | WP_014436880.1 | -
1-tetradec-7-enoyl-sn-glycerol 3-phosphate O-acyltransferase (n-C14:1) | 1-tetradec-7-enoyl-sn-glycerol 3-phosphate + Cis-tetradec-7-enoyl-[acyl-carrier protein] (n-C14:1) => Acyl carrier protein + 1,2-ditetradec-7-enoyl-sn-glycerol 3-phosphate | cytosol | 2.3.1.51 | WP_014436153.1 | -
CDP-diacylglycerol synthetase (n-C14:1) | CTP + H+ + 1,2-ditetradec-7-enoyl-sn-glycerol 3-phosphate => CDP-1,2-ditetradec-7-enoylglycerol + Diphosphate | cytosol | 2.7.7.41 | WP_014437015.1 | -
Phosphatidylglycerol synthase (n-C14:1) | CDP-1,2-ditetradec-7-enoylglycerol + Glycerol 3-phosphate => CMP + H+ + Phosphatidylglycerophosphate (ditetradec-7-enoyl, n-C14:1) | cytosol | - | WP_014437460.1 | -
Acyl-(acyl carrier protein):phosphate acyltransferase (C16:0) | H+ + Palmitoyl-ACP (n-C16:0ACP) + Phosphate => Acyl carrier protein + Hexadecanoyl-phosphate (n-C16:0) | cytosol | - | WP_083855108.1 | -
Acyl-phosphate:glycerol-3-phosphate acyltransferase (C16:0) | Glycerol 3-phosphate + Hexadecanoyl-phosphate (n-C16:0) => 1-hexadecanoyl-sn-glycerol 3-phosphate + H+ + Phosphate | cytosol | - | WP_014436880.1 | -
1-hexadecanoyl-sn-glycerol 3-phosphate O-acyltransferase (n-C16:0) | 1-hexadecanoyl-sn-glycerol 3-phosphate + Palmitoyl-ACP (n-C16:0ACP) => Acyl carrier protein + 1,2-dihexadecanoyl-sn-glycerol 3-phosphate | cytosol | 2.3.1.51 | WP_014436153.1 or WP_083854984.1 or WP_083855228.1 | -
CDP-diacylglycerol synthetase (n-C16:0) | CTP + H+ + 1,2-dihexadecanoyl-sn-glycerol 3-phosphate => CDP-1,2-dihexadecanoylglycerol + Diphosphate | cytosol | 2.7.7.41 | WP_014437015.1 or WP_083855146.1 | -
Phosphatidylglycerol synthase (n-C16:0) | CDP-1,2-dihexadecanoylglycerol + Glycerol 3-phosphate => CMP + H+ + Phosphatidylglycerophosphate (dihexadecanoyl, n-C16:0) | cytosol | 2.7.8.5 | WP_014437460.1 | -
Phosphatidylglycerol phosphate phosphatase (n-C16:0) | H2O + Phosphatidylglycerophosphate (dihexadecanoyl, n-C16:0) => Phosphatidylglycerol (dihexadecanoyl, n-C16:0) + Phosphate | cytosol | 3.1.3.27 | - | -
Phosphatidylserine syntase (n-C16:0) | CDP-1,2-dihexadecanoylglycerol + L-Serine => CMP + H+ + Phosphatidylserine (dihexadecanoyl, n-C16:0) | cytosol | 2.7.8.8 | WP_083854973.1 | -
Phosphatidylserine decarboxylase (n-C16:0) | H+ + Phosphatidylserine (dihexadecanoyl, n-C16:0) => CO2 + Phosphatidylethanolamine (dihexadecanoyl, n-C16:0) | cytosol | 4.1.1.65 | WP_014437700.1 | -
Acyl-(acyl carrier protein):phosphate acyltransferase (C16:1) | H+ + Cis-hexadec-9-enoyl-[acyl-carrier protein] (n-C16:1) + Phosphate => Acyl carrier protein + Hexadecanoyl-phosphate (n-C16:1) | cytosol | - | WP_083855108.1 | -
Acyl-phosphate:glycerol-3-phosphate acyltransferase (C16:1) | Glycerol 3-phosphate + Hexadecanoyl-phosphate (n-C16:1) => 1-hexadec-9-enoyl-sn-glycerol 3-phosphate + H+ + Phosphate | cytosol | - | WP_014436880.1 | -
1-hexadec-7-enoyl-sn-glycerol 3-phosphate O-acyltransferase (n-C16:1) | 1-hexadec-9-enoyl-sn-glycerol 3-phosphate + Cis-hexadec-9-enoyl-[acyl-carrier protein] (n-C16:1) => Acyl carrier protein + 1,2-dihexadec-9-enoyl-sn-glycerol 3-phosphate | cytosol | 2.3.1.51 | WP_014436153.1 or WP_083854984.1 | -
CDP-diacylglycerol synthetase (n-C16:1) | CTP + H+ + 1,2-dihexadec-9-enoyl-sn-glycerol 3-phosphate => CDP-1,2-dihexadec-9-enoylglycerol + Diphosphate | cytosol | 2.7.7.41 | WP_014437015.1 or WP_083855146.1 | -
Phosphatidylglycerol synthase (n-C16:1) | CDP-1,2-dihexadec-9-enoylglycerol + Glycerol 3-phosphate => CMP + H+ + Phosphatidylglycerophosphate (dihexadec-9-enoyl, n-C16:1) | cytosol | 2.7.8.5 | WP_014437460.1 | -
Phosphatidylglycerol phosphate phosphatase (n-C16:1) | H2O + Phosphatidylglycerophosphate (dihexadec-9-enoyl, n-C16:1) => Phosphatidylglycerol (dihexadec-9-enoyl, n-C16:1) + Phosphate | cytosol | 3.1.3.27 | - | -
Phosphatidylserine syntase (n-C16:1) | CDP-1,2-dihexadec-9-enoylglycerol + L-Serine => CMP + H+ + Phosphatidylserine (dihexadec-9-enoyl, n-C16:1) | cytosol | 2.7.8.8 | WP_083854973.1 | -
Phosphatidylserine decarboxylase (n-C16:1) | H+ + Phosphatidylserine (dihexadec-9-enoyl, n-C16:1) => CO2 + Phosphatidylethanolamine (dihexadec-9enoyl, n-C16:1) | cytosol | 4.1.1.65 | WP_014437700.1 | -
Acyl-(acyl carrier protein):phosphate acyltransferase (C18:0) | H+ + Octadecanoyl-ACP (n-C18:0ACP) + Phosphate => Acyl carrier protein + Octadecanoyl-phosphate (n-C18:0) | cytosol | - | WP_083855108.1 | -
Acyl-phosphate:glycerol-3-phosphate acyltransferase (C18:0) | Glycerol 3-phosphate + Octadecanoyl-phosphate (n-C18:0) => 1-octadecanoyl-sn-glycerol 3-phosphate + H+ + Phosphate | cytosol | - | WP_014436880.1 | -
1-octadecanoyl-sn-glycerol 3-phosphate O-acyltransferase (n-C18:0) | 1-octadecanoyl-sn-glycerol 3-phosphate + Octadecanoyl-ACP (n-C18:0ACP) => Acyl carrier protein + 1,2-dioctadecanoyl-sn-glycerol 3-phosphate | cytosol | 2.3.1.51 | WP_014436153.1 or WP_083854984.1 | -
CDP-diacylglycerol synthetase (n-C18:0) | CTP + H+ + 1,2-dioctadecanoyl-sn-glycerol 3-phosphate => CDP-1,2-dioctadecanoylglycerol + Diphosphate | cytosol | 2.7.7.41 | WP_014437015.1 or WP_083855146.1 | -
Phosphatidylglycerol synthase (n-C18:0) | CDP-1,2-dioctadecanoylglycerol + Glycerol 3-phosphate => CMP + H+ + Phosphatidylglycerophosphate (dioctadecanoyl, n-C18:0) | cytosol | 2.7.8.5 | WP_014437460.1 | -
Phosphatidylglycerol phosphate phosphatase (n-C18:0) | H2O + Phosphatidylglycerophosphate (dioctadecanoyl, n-C18:0) => Phosphatidylglycerol (dioctadecanoyl, n-C18:0) + Phosphate | cytosol | 3.1.3.27 | - | -
Phosphatidylserine syntase (n-C18:0) | CDP-1,2-dioctadecanoylglycerol + L-Serine => CMP + H+ + Phosphatidylserine (dioctadecanoyl, n-C18:0) | cytosol | 2.7.8.8 | WP_083854973.1 | -
Phosphatidylserine decarboxylase (n-C18:0) | H+ + Phosphatidylserine (dioctadecanoyl, n-C18:0) => CO2 + Phosphatidylethanolamine (dioctadecanoyl, n-C18:0) | cytosol | 4.1.1.65 | WP_014437700.1 | -
Acyl-(acyl carrier protein):phosphate acyltransferase (C18:1) | H+ + Cis-octadec-11-enoyl-[acyl-carrier protein] (n-C18:1) + Phosphate => Acyl carrier protein + Octadecanoyl-phosphate (n-C18:1) | cytosol | - | WP_083855108.1 | -
Acyl-phosphate:glycerol-3-phosphate acyltransferase (C18:1) | Glycerol 3-phosphate + Octadecanoyl-phosphate (n-C18:1) => 1-octadec-11-enoyl-sn-glycerol 3-phosphate + H+ + Phosphate | cytosol | - | WP_014436880.1 | -
1-octadec-7-enoyl-sn-glycerol 3-phosphate O-acyltransferase (n-C18:1) | 1-octadec-11-enoyl-sn-glycerol 3-phosphate + Cis-octadec-11-enoyl-[acyl-carrier protein] (n-C18:1) => Acyl carrier protein + 1,2-dioctadec-11-enoyl-sn-glycerol 3-phosphate | cytosol | 2.3.1.51 | WP_014436153.1 or WP_083854984.1 | -
CDP-diacylglycerol synthetase (n-C18:1) | CTP + H+ + 1,2-dioctadec-11-enoyl-sn-glycerol 3-phosphate => CDP-1,2-dioctadec-11-enoylglycerol + Diphosphate | cytosol | 2.7.7.41 | WP_014437015.1 or WP_083855146.1 | -
Phosphatidylglycerol synthase (n-C18:1) | CDP-1,2-dioctadec-11-enoylglycerol + Glycerol 3-phosphate => CMP + H+ + Phosphatidylglycerophosphate (dioctadec-11-enoyl, n-C18:1) | cytosol | 2.7.8.5 | WP_014437460.1 | -
Phosphatidylglycerol phosphate phosphatase (n-C18:1) | H2O + Phosphatidylglycerophosphate (dioctadec-11-enoyl, n-C18:1) => Phosphatidylglycerol (dioctadec-11-enoyl, n-C18:1) + Phosphate | cytosol | 3.1.3.27 | - | -
Phosphatidylserine syntase (n-C18:1) | CDP-1,2-dioctadec-11-enoylglycerol + L-Serine => CMP + H+ + Phosphatidylserine (dioctadec-11-enoyl, n-C18:1) | cytosol | 2.7.8.8 | WP_083854973.1 | -
Phosphatidylserine decarboxylase (n-C18:1) | H+ + Phosphatidylserine (dioctadec-11-enoyl, n-C18:1) => CO2 + Phosphatidylethanolamine (dioctadec-11-enoyl, n-C18:1) | cytosol | 4.1.1.65 | WP_014437700.1 | -
Diacylglycerol kinase (n-C16:1) | 1,2-Diacyl-sn-glycerol (dihexadec-9-enoyl, n-C16:1) + ATP => ADP + H+ + 1,2-dihexadec-9-enoyl-sn-glycerol 3-phosphate | cytosol | - | - | -
Diacylglycerol kinase (n-C18:1) | 1,2-Diacyl-sn-glycerol (dioctadec-11-enoyl, n-C18:1) + ATP => ADP + H+ + 1,2-dioctadec-11-enoyl-sn-glycerol 3-phosphate | cytosol | - | - | -
Lysophospholipase L2 (2-acylglycerophosphotidate, n-C14:1) | 2-tetradec-7-enoyl-sn-glycerol 3-phosphate + H2O => Glycerol 3-phosphate + 2 H+ + Tetradecenoate (n-C14:1) | cytosol | 3.1.1.5 | - | -
Glycerol-3-phosphate dehydrogenase (NAD) | Glycerol 3-phosphate + NAD+ <=> Dihydroxyacetone phosphate + H+ + NADH | cytosol | 1.1.1.94 | WP_014436388.1 or WP_014437609.1 | -
2-acyl-glycerophospho-ethanolamine acyltransferase (n-C14:1) | 2-Acyl-sn-glycero-3-phosphoethanolamine (n-C14:1) + ATP + Tetradecenoate (n-C14:1) => AMP + Phosphatidylethanolamine (ditetradec-7-enoyl, n-C14:1) + Diphosphate | cytosol | - | WP_014436153.1 or WP_014437936.1 | -
2-acyl-glycerophospho-glycerol acyltransferase (n-C14:1) | 2-Acyl-sn-glycero-3-phosphoglycerol (n-C14:1) + ATP + Tetradecenoate (n-C14:1) => AMP + Phosphatidylglycerol (ditetradec-7-enoyl, n-C14:1) + Diphosphate | cytosol | - | WP_014436153.1 or WP_014437936.1 | -
Lysophospholipase L2 (2-acylglycerophosphotidate, n-C16:1) | 2-hexadec-9-enoyl-sn-glycerol 3-phosphate + H2O => Glycerol 3-phosphate + 2 H+ + Hexadecenoate (n-C16:1) | cytosol | - | - | -
Phosphatidylglycerol phosphate phosphatase (periplasm, n-C14:0) | H2O + Phosphatidylglycerophosphate (didodecanoyl, n-C12:0) => Phosphatidylglycerol (didodecanoyl, n-C12:0) + Phosphate | periplasm | 3.1.3.27 | - | -
Cardiolipin synthase (periplasmic, n-C12:0) | 2 Phosphatidylglycerol (didodecanoyl, n-C12:0) <=> Cardiolipin (tetradodecanoyl, n-C12:0) + Glycerol | periplasm | - | WP_014438052.1 or WP_014438436.1 | -
Cardiolipin hydrolase (periplasm, n-C12:0) | Cardiolipin (tetradodecanoyl, n-C12:0) + H2O => H+ + 1,2-didodecanoyl-sn-glycerol 3-phosphate + Phosphatidylglycerol (didodecanoyl, n-C12:0) | periplasm | - | - | -
Phospholipase A2 (phosphatidate, n-C12:0) (periplasm) | H2O + 1,2-didodecanoyl-sn-glycerol 3-phosphate => 1-dodecanoyl-sn-glycerol 3-phosphate + Dodecanoate (n-C12:0) + H+ | periplasm | 3.1.1.4 | - | -
Lysophospholipase L1 (2-acylglycerophosphotidate, n-C12:0) (periplasm) | 1-dodecanoyl-sn-glycerol 3-phosphate + H2O => Dodecanoate (n-C12:0) + Glycerol 3-phosphate + H+ | periplasm | 3.1.1.5 | - | -
Cardiolipin synthase (periplasmic, n-C14:0) | 2 Phosphatidylglycerol (ditetradecanoyl, n-C14:0) <=> Cardiolipin (tetratetradecanoyl, n-C14:0) + Glycerol | periplasm | - | WP_014438052.1 or WP_014438436.1 | -
Cardiolipin hydrolase (periplasm, n-C14:0) | Cardiolipin (tetratetradecanoyl, n-C14:0) + H2O => H+ + 1,2-ditetradecanoyl-sn-glycerol 3-phosphate + Phosphatidylglycerol (ditetradecanoyl, n-C14:0) | periplasm | - | - | -
Phospholipase A2 (phosphatidate, n-C14:0) (periplasm) | H2O + 1,2-ditetradecanoyl-sn-glycerol 3-phosphate => 1-tetradecanoyl-sn-glycerol 3-phosphate + H+ + Tetradecanoate (n-C14:0) | periplasm | 3.1.1.4 | - | -
Lysophospholipase L1 (2-acylglycerophosphotidate, n-C14:0) (periplasm) | 1-tetradecanoyl-sn-glycerol 3-phosphate + H2O => Glycerol 3-phosphate + H+ + Tetradecanoate (n-C14:0) | periplasm | 3.1.1.5 | - | -
Cardiolipin synthase (periplasmic, n-C14:1) | 2 Phosphatidylglycerol (ditetradec-7-enoyl, n-C14:1) <=> Cardiolipin (tetratetradec-7-enoyl, n-C14:1) + Glycerol | periplasm | - | WP_014438052.1 or WP_014438436.1 | -
Cardiolipin hydrolase (periplasm, n-C14:1) | Cardiolipin (tetratetradec-7-enoyl, n-C14:1) + H2O => H+ + 1,2-ditetradec-7-enoyl-sn-glycerol 3-phosphate + Phosphatidylglycerol (ditetradec-7-enoyl, n-C14:1) | periplasm | - | - | -
Phospholipase A1 (phosphatidate, n-C14:1) (periplasm) | H2O + 1,2-ditetradec-7-enoyl-sn-glycerol 3-phosphate => 2-tetradec-7-enoyl-sn-glycerol 3-phosphate + Tetradecenoate (n-C14:1) | periplasm | 3.1.1.32 | - | -
Phospholipase A2 (phosphatidate, n-C14:1) (periplasm) | H2O + 1,2-ditetradec-7-enoyl-sn-glycerol 3-phosphate => 1-tetradec-7-enoyl-sn-glycerol 3-phosphate + H+ + Tetradecenoate (n-C14:1) | periplasm | 3.1.1.4 | - | -
Lysophospholipase L1 (2-acylglycerophosphotidate, n-C14:1) (periplasm) | 1-tetradec-7-enoyl-sn-glycerol 3-phosphate + H2O => Glycerol 3-phosphate + H+ + Tetradecenoate (n-C14:1) | periplasm | 3.1.1.5 | - | -
Phospholipase A1 (phosphatidylglycerol, n-C14:1) (periplasm) | H2O + Phosphatidylglycerol (ditetradec-7-enoyl, n-C14:1) => 2-Acyl-sn-glycero-3-phosphoglycerol (n-C14:1) + H+ + Tetradecenoate (n-C14:1) | periplasm | - | - | -
Cardiolipin synthase (periplasmic, n-C16:0) | 2 Phosphatidylglycerol (dihexadecanoyl, n-C16:0) <=> Cardiolipin (tetrahexadecanoyl, n-C16:0) + Glycerol | periplasm | - | WP_014438052.1 or WP_014438436.1 | -
Cardiolipin hydrolase (periplasm, n-C16:0) | Cardiolipin (tetrahexadecanoyl, n-C16:0) + H2O => H+ + 1,2-dihexadecanoyl-sn-glycerol 3-phosphate + Phosphatidylglycerol (dihexadecanoyl, n-C16:0) | periplasm | - | - | -
Phospholipase A2 (phosphatidate, n-C16:0) (periplasm) | H2O + 1,2-dihexadecanoyl-sn-glycerol 3-phosphate => 1-hexadecanoyl-sn-glycerol 3-phosphate + H+ + Hexadecanoate (n-C16:0) | periplasm | 3.1.1.4 | - | -
Lysophospholipase L1 (2-acylglycerophosphotidate, n-C16:0) (periplasm) | 1-hexadecanoyl-sn-glycerol 3-phosphate + H2O => Glycerol 3-phosphate + H+ + Hexadecanoate (n-C16:0) | periplasm | 3.1.1.5 | - | -
Cardiolipin synthase (periplasmic, n-C16:1) | 2 Phosphatidylglycerol (dihexadec-9-enoyl, n-C16:1) <=> Cardiolipin (tetrahexadec-9-enoyl, n-C16:1) + Glycerol | periplasm | - | WP_014438052.1 or WP_014438436.1 | -
Cardiolipin hydrolase (periplasm, n-C16:1) | Cardiolipin (tetrahexadec-9-enoyl, n-C16:1) + H2O => H+ + 1,2-dihexadec-9-enoyl-sn-glycerol 3-phosphate + Phosphatidylglycerol (dihexadec-9-enoyl, n-C16:1) | periplasm | - | - | -
Phosphatidate phosphatase (periplasmic, n-C16:1) | H2O + 1,2-dihexadec-9-enoyl-sn-glycerol 3-phosphate => 1,2-Diacyl-sn-glycerol (dihexadec-9-enoyl, n-C16:1) + Phosphate | periplasm | - | - | -
Phospholipase A1 (phosphatidate, n-C16:1) (periplasm) | H2O + 1,2-dihexadec-9-enoyl-sn-glycerol 3-phosphate => 2-hexadec-9-enoyl-sn-glycerol 3-phosphate + Hexadecenoate (n-C16:1) | periplasm | - | - | -
Phospholipase A2 (phosphatidate, n-C16:1) (periplasm) | H2O + 1,2-dihexadec-9-enoyl-sn-glycerol 3-phosphate => 1-hexadec-9-enoyl-sn-glycerol 3-phosphate + H+ + Hexadecenoate (n-C16:1) | periplasm | - | - | -
Lysophospholipase L1 (2-acylglycerophosphotidate, n-C16:1) (periplasm) | 1-hexadec-9-enoyl-sn-glycerol 3-phosphate + H2O => Glycerol 3-phosphate + H+ + Hexadecenoate (n-C16:1) | periplasm | - | - | -
Cardiolipin synthase (periplasmic, n-C18:0) | 2 Phosphatidylglycerol (dioctadecanoyl, n-C18:0) <=> Cardiolipin (tetraoctadecanoyl, n-C18:0) + Glycerol | periplasm | - | WP_014438052.1 or WP_014438436.1 | -
Cardiolipin hydrolase (periplasm, n-C18:0) | Cardiolipin (tetraoctadecanoyl, n-C18:0) + H2O => H+ + 1,2-dioctadecanoyl-sn-glycerol 3-phosphate + Phosphatidylglycerol (dioctadecanoyl, n-C18:0) | periplasm | - | - | -
Phospholipase A2 (phosphatidate, n-C18:0) (periplasm) | H2O + 1,2-dioctadecanoyl-sn-glycerol 3-phosphate => 1-octadecanoyl-sn-glycerol 3-phosphate + H+ + Octadecanoate (n-C18:0) | periplasm | 3.1.1.4 | - | -
Lysophospholipase L1 (2-acylglycerophosphotidate, n-C18:0) (periplasm) | 1-octadecanoyl-sn-glycerol 3-phosphate + H2O => Glycerol 3-phosphate + H+ + Octadecanoate (n-C18:0) | periplasm | 3.1.1.5 | - | -
Cardiolipin synthase (periplasmic, n-C18:1) | 2 Phosphatidylglycerol (dioctadec-11-enoyl, n-C18:1) <=> Cardiolipin (tetraoctadec-11-enoyl, n-C18:1) + Glycerol | periplasm | - | WP_014438052.1 or WP_014438436.1 | -
Cardiolipin hydrolase (periplasm, n-C18:1) | Cardiolipin (tetraoctadec-11-enoyl, n-C18:1) + H2O => H+ + 1,2-dioctadec-11-enoyl-sn-glycerol 3-phosphate + Phosphatidylglycerol (dioctadec-11-enoyl, n-C18:1) | periplasm | - | - | -
Phosphatidate phosphatase (periplasmic, n-C18:1) | H2O + 1,2-dioctadec-11-enoyl-sn-glycerol 3-phosphate => 1,2-Diacyl-sn-glycerol (dioctadec-11-enoyl, n-C18:1) + Phosphate | periplasm | - | - | -
Phospholipase A2 (phosphatidate, n-C18:1) (periplasm) | H2O + 1,2-dioctadec-11-enoyl-sn-glycerol 3-phosphate => 1-octadec-11-enoyl-sn-glycerol 3-phosphate + H+ + Octadecenoate (n-C18:1) | periplasm | - | - | -
Lysophospholipase L1 (2-acylglycerophosphotidate, n-C18:1) (periplasm) | 1-octadec-11-enoyl-sn-glycerol 3-phosphate + H2O => Glycerol 3-phosphate + H+ + Octadecenoate (n-C18:1) | periplasm | - | - | -
Phosphatidylglycerol phosphate phosphatase (periplasm, n-C14:0) | H2O + Phosphatidylglycerophosphate (ditetradecanoyl, n-C14:0) => Phosphatidylglycerol (ditetradecanoyl, n-C14:0) + Phosphate | periplasm | - | - | -
Phosphatidylglycerol phosphate phosphatase (periplasm, n-C14:1) | H2O + Phosphatidylglycerophosphate (ditetradec-7-enoyl, n-C14:1) => Phosphatidylglycerol (ditetradec-7-enoyl, n-C14:1) + Phosphate | periplasm | - | - | -
Phosphatidylglycerol phosphate phosphatase (periplasm, n-C16:0) | H2O + Phosphatidylglycerophosphate (dihexadecanoyl, n-C16:0) => Phosphatidylglycerol (dihexadecanoyl, n-C16:0) + Phosphate | periplasm | 3.1.3.27 | - | -
Phosphatidylglycerol phosphate phosphatase (periplasm, n-C16:1) | H2O + Phosphatidylglycerophosphate (dihexadec-9-enoyl, n-C16:1) => Phosphatidylglycerol (dihexadec-9-enoyl, n-C16:1) + Phosphate | periplasm | 3.1.3.27 | - | -
Phosphatidylglycerol phosphate phosphatase (periplasm, n-C18:0) | H2O + Phosphatidylglycerophosphate (dioctadecanoyl, n-C18:0) => Phosphatidylglycerol (dioctadecanoyl, n-C18:0) + Phosphate | periplasm | 3.1.3.27 | - | -
Phosphatidylglycerol phosphate phosphatase (periplasm, n-C18:1) | H2O + Phosphatidylglycerophosphate (dioctadec-11-enoyl, n-C18:1) => Phosphatidylglycerol (dioctadec-11-enoyl, n-C18:1) + Phosphate | periplasm | 3.1.3.27 | - | -
Phospholipase A1 (phosphatidylethanolamine, n-C14:0) (periplasm) | H2O + Phosphatidylethanolamine (ditetradecanoyl, n-C14:0) => 2-Acyl-sn-glycero-3-phosphoethanolamine (n-C14:0) + H+ + Tetradecanoate (n-C14:0) | periplasm | - | - | -
Phospholipase A1 (phosphatidylethanolamine, n-C14:1) (periplasm) | H2O + Phosphatidylethanolamine (ditetradec-7-enoyl, n-C14:1) => 2-Acyl-sn-glycero-3-phosphoethanolamine (n-C14:1) + H+ + Tetradecenoate (n-C14:1) | periplasm | - | - | -
Phospholipase A2 (phosphatidylethanolamine, n-C16:0) (periplasm) | H2O + Phosphatidylethanolamine (dihexadecanoyl, n-C16:0) => 1-Acyl-sn-glycero-3-phosphoethanolamine (n-C16:0) + H+ + Hexadecanoate (n-C16:0) | periplasm | - | - | -
Lysophospholipase L1 (2-acylglycerophosphoethanolamine, n-C16:0) (periplasm) | 1-Acyl-sn-glycero-3-phosphoethanolamine (n-C16:0) + H2O => Sn-Glycero-3-phosphoethanolamine + H+ + Hexadecanoate (n-C16:0) | periplasm | - | - | -
Phospholipase A2 (phosphatidylethanolamine, n-C18:0) (periplasm) | H2O + Phosphatidylethanolamine (dioctadecanoyl, n-C18:0) => 1-Acyl-sn-glycero-3-phosphoethanolamine (n-C18:0) + H+ + Octadecanoate (n-C18:0) | periplasm | - | - | -
Lysophospholipase L1 (2-acylglycerophosphoethanolamine, n-C18:0) (periplasm) | 1-Acyl-sn-glycero-3-phosphoethanolamine (n-C18:0) + H2O => Sn-Glycero-3-phosphoethanolamine + H+ + Octadecanoate (n-C18:0) | periplasm | - | - | -

Genes: WP_014436153.1, WP_014437936.1, WP_083855108.1, WP_083854984.1, WP_083855228.1, WP_014436880.1, WP_014438052.1, WP_014438436.1, WP_014437015.1, WP_083855146.1, WP_014436388.1, WP_014437609.1, WP_014437460.1, WP_014437700.1, WP_083854973.1

Subsystem: Glycerophospholipid metabolism